MapMan bin: Protein modification > phosphorylation > protein dual-specifity phosphatase families > MAP-kinase phosphatase
Species: Tarenaya hassleriana
Database: MapMan bin assignment (PLAZA 5.0)
Identifier: 18.4.27.1
Parent bin: Protein modification > phosphorylation > protein dual-specifity phosphatase families

Genes assigned to this bin (7):
THA.LOC104818795, THA.LOC104821537, THA.LOC104824258, THA.LOC104808667, THA.LOC104806415, THA.LOC104823207, THA.LOC104808865
